A KEGG organism pathway
Organism: Cebidichthys violaceus (monkeyface prickleback) (Eukaryotes > Animals > Fishes > other Teleostei)
Genes are placed on KEGG's reference pathway by orthology. The organism may not use every step.

## Genes
137874682: dynactin 1 [K04648]
dctn1b (137877596): dynactin 1 [K04648]
137866809: actin, cytoplasmic [K05692]
actb2 (137878229): actin, cytoplasmic 2 [K05692]
actb1 (137892363): actin, cytoplasmic 1 [K05692]
myl1 (137866654): myosin light chain 1 [K05738]
tnnc1a (137886903): troponin C, slow skeletal and cardiac muscles [K05865]
137889297: troponin C, slow skeletal and cardiac muscles [K05865]
137878974: tubulin alpha chain-like [K07374]
137879184: tubulin alpha-1D chain-like [K07374]
137866212: tubulin beta-2A chain [K07375]
tubb4bl (137878152): tubulin beta-4 chain [K07375]
137886446: tubulin beta-4B chain-like [K07375]
tubb6 (137892191): tubulin, beta 6 class V isoform X1 [K07375]
myo3a (137872001): (RefSeq) myosin-IIIa isoform X1 [K08834; EC 2.7.11.1]
myo3b (137890829): (RefSeq) myosin-IIIb isoform X1 [K08834; EC 2.7.11.1]
myl2b (137877512): myosin regulatory light chain 2 [K10351]
myl2a (137879424): myosin regulatory light chain 2 [K10351]
137883975: myosin-11-like [K10352]
137885331: myosin-10-like isoform X1 [K10352]
myh9a (137885504): myosin-9a [K10352]
myo1b (137865922): myosin I [K10356]
myo1ha (137866954): myosin I [K10356]
myo1hb (137868645): myosin I [K10356]
myo1f (137870378): myosin I [K10356]
myo1g (137872864): myosin I [K10356]
myo1ca (137876598): myosin I [K10356]
myo1eb (137887156): myosin I [K10356]
myo1ea (137887418): myosin I [K10356]
myo1d (137891907): myosin I [K10356]
myo5b (137869415): myosin V [K10357]
137880872: myosin V [K10357]
myo5c (137880873): myosin V [K10357]
si:dkey-110c1.10 (137884191): myosin V [K10357]
myo5aa (137887314): myosin V [K10357]
137871330: myosin VI [K10358]
myo6b (137884525): myosin VI [K10358]
myo7aa (137873361): myosin VIIa [K10359]
137876797: myosin VIIa [K10359]
myo9bl (137874220): myosin IX [K10360]
myo9aa (137882114): myosin IX [K10360]
myo15aa (137867935): myosin XV [K10361]
myo15ab (137892381): myosin XV [K10361]
capzb (137873673): F-actin-capping protein subunit beta [K10365]
tnnt1 (137878262): troponin T, slow skeletal muscle [K10372]
tpm2 (137872254): tropomyosin 1 [K10373]
tpm1 (137881638): tropomyosin 1 [K10373]
137887327: tropomyosin 1 [K10373]
137866088: tropomyosin 4 [K10375]
tpm4a (137870233): tropomyosin 4 [K10375]
tubg1 (137878513): tubulin gamma [K10389]
tubd1 (137870954): tubulin delta [K10390]
tube1 (137871023): tubulin epsilon [K10391]
kif1ab (137866201): kinesin family member 1 [K10392]
kif1aa (137870510): kinesin family member 1 [K10392]
137874395: kinesin family member 1 [K10392]
kif1b (137889222): kinesin family member 1 [K10392]
kif2a (137867196): kinesin family member 2/24 [K10393]
137869214: kinesin family member 2/24 [K10393]
kif2c (137892735): kinesin family member 2/24 [K10393]
kif3a (137875383): kinesin family member 3A [K10394]
kif4 (137886864): kinesin family member 4 [K10395]
137871583: kinesin-1 heavy chain-like [K10396; EC 5.6.1.3]
kif5ab (137873889): (RefSeq) kinesin heavy chain [K10396; EC 5.6.1.3]
137879129: kinesin heavy chain-like [K10396; EC 5.6.1.3]
kif5aa (137889217): (RefSeq) kinesin family member 5Aa [K10396; EC 5.6.1.3]
137890607: kinesin-1 heavy chain [K10396; EC 5.6.1.3]
137891407: kinesin heavy chain-like [K10396; EC 5.6.1.3]
kif6 (137877899): kinesin family member 6/9 [K10397]
kif11 (137888483): kinesin family member 11 [K10398]
kif15 (137884533): kinesin family member 15 [K10400]
kif18a (137887883): kinesin family member 18A [K10401]
zgc:56231 (137871645): kinesin family member 20 [K10402]
kif20a (137876316): kinesin family member 20 [K10402]
kif20ba (137878942): kinesin family member 20 [K10402]
137886754: kinesin family member 20 [K10402]
137871093: kinesin family member 26 [K10404]
137871430: kinesin family member 26 [K10404]
kif26ab (137874229): kinesin family member 26 [K10404]
kif26ba (137887294): kinesin family member 26 [K10404]
kifc1 (137872566): (RefSeq) kinesin-like protein KIFC1 [K10405; EC 5.6.1.4]
kifl (137867159): kinesin family member C2/C3 [K10406]
kifc3 (137886297): kinesin family member C2/C3 [K10406]
si:ch211-257p13.3 (137890967): kinesin family member C2/C3 [K10406]
klc3 (137874299): kinesin light chain [K10407]
klc1a (137877579): kinesin light chain [K10407]
137883788: kinesin light chain [K10407]
klc2 (137885861): kinesin light chain [K10407]
dnah9l (137866598): dynein axonemal heavy chain [K10408]
dnah10 (137867468): dynein axonemal heavy chain [K10408]
dnah7 (137868395): dynein axonemal heavy chain [K10408]
dnah12 (137868476): dynein axonemal heavy chain [K10408]
dnah3 (137872385): dynein axonemal heavy chain [K10408]
dnah2 (137874282): dynein axonemal heavy chain [K10408]
dnah1 (137879565): dynein axonemal heavy chain [K10408]
dnah5 (137891466): dynein axonemal heavy chain [K10408]
si:dkey-233k19.3 (137891658): dynein axonemal heavy chain [K10408]
dnah5l (137892174): dynein axonemal heavy chain [K10408]
137892529: dynein axonemal heavy chain [K10408]
dnai1.2 (137879588): dynein axonemal intermediate chain 1 [K10409]
dnal1 (137877703): dynein axonemal light chain 1 [K10411]
137866680: dynein axonemal light chain 4 [K10412]
dync1h1 (137884500): dynein cytoplasmic 1 heavy chain [K10413]
dync2h1 (137871683): dynein cytoplasmic 2 heavy chain [K10414]
137866634: dynein cytoplasmic 1 intermediate chain [K10415]
dync1i2a (137867934): dynein cytoplasmic 1 intermediate chain [K10415]
137872688: dynein cytoplasmic 1 intermediate chain [K10415]
dync2li1 (137888439): dynein cytoplasmic 2 light intermediate chain [K10417]
dynll1 (137866879): dynein light chain LC8-type [K10418]
dynll2a (137876065): dynein light chain LC8-type [K10418]
dynll2b (137876706): dynein light chain LC8-type [K10418]
dynlrb1 (137880775): dynein light chain roadblock-type [K10419]
137881408: dynein light chain roadblock-type [K10419]
dctn2 (137873890): dynactin 2 [K10424]
dctn3 (137887079): dynactin 3 [K10425]
dctn4 (137875309): dynactin 4 [K10426]
dnai2b (137874268): dynein axonemal intermediate chain 2 [K11143]
cenpe (137871274): centromeric protein E [K11498]
tnnc2.2 (137888977): troponin C, skeletal muscle [K12042]
tnnc2.1 (137889228): troponin C, skeletal muscle [K12042]
137880960: troponin I, fast skeletal muscle-like [K12043]
137886324: troponin I, fast skeletal muscle-like isoform X1 [K12043]
137873981: troponin T, cardiac muscle [K12045]
tnnt2e (137877135): troponin T, cardiac muscle [K12045]
tnnt2c (137877363): troponin T, cardiac muscle [K12045]
tnnt2d (137880922): troponin T, cardiac muscle [K12045]
tnnt3a (137881911): troponin T, fast skeletal muscle [K12046]
137886314: troponin T, fast skeletal muscle [K12046]
acta2 (137886636): actin, aortic smooth muscle [K12313]
actc1a (137870925): actin, alpha cardiac muscle [K12314]
137877776: actin, alpha cardiac muscle [K12314]
137880427: actin, alpha cardiac muscle [K12314]
acta1a (137885316): actin, alpha cardiac muscle [K12314]
acta1b (137887755): actin, alpha cardiac muscle [K12314]
myo10l1 (137877797): myosin X [K12559]
myo10 (137884314): myosin X [K12559]
myo10l3 (137889969): myosin X [K12559]
myl13 (137892648): myosin light chain 3 [K12749]
137868665: myosin light chain 4 [K12750]
myl6 (137879507): myosin light chain 6 [K12751]
zgc:153867 (137889038): myosin light chain 6 [K12751]
myl9b (137879620): myosin regulatory light chain 9 [K12755]
myl12.1 (137871906): myosin regulatory light chain 12 [K12757]
myl12.2 (137892683): myosin regulatory light chain 12 [K12757]
mylpfa (137885670): fast skeletal myosin light chain 2 [K12758]
stard9 (137880237): StAR-related lipid transfer protein 9 [K16491]
hook3 (137868884): protein HOOK3 [K16536]
actr1b (137868546): centractin [K16575]
actr10 (137871241): actin-related protein 10 [K16576]
si:ch211-235m3.5 (137872365): BICD family-like cargo adapter [K16756]
bicdl2 (137876697): BICD family-like cargo adapter [K16756]
137880051: BICD family-like cargo adapter [K16756]
kif23 (137881351): kinesin family member 23 [K17387]
137882205: kinesin family member 23 [K17387]
myo16 (137868257): myosin XVI [K17481]
137871105: kinesin family member 13 [K17914]
kif13ba (137887761): kinesin family member 13 [K17914]
kif13a (137890860): kinesin family member 13 [K17914]
kif14 (137870134): kinesin family member 14 [K17915]
kif16bb (137877794): kinesin family member 16B [K17916]
kif16ba (137884655): kinesin family member 16B [K17916]
kif25 (137882409): kinesin family member 25 [K18627]
kif7 (137887700): kinesin family member 7 [K18806]
kif3b (137889824): kinesin family member 3B [K20196]
kif17 (137873532): kinesin family member 17 [K20198]
137877174: kinesin family member 21 [K24185]
kif21b (137879401): kinesin family member 21 [K24185]
kif21a (137881934): kinesin family member 21 [K24185]
137867508: kinesin family member 27 [K24186]
137878442: myosin heavy chain, fast skeletal muscle-like [K24220]
137884020: myosin-1B-like [K24220]
dnai3 (137870151): dynein axonemal intermediate chain 3 [K24722]
137881448: dynein axonemal intermediate chain 4 [K24723]
dnai4 (137892636): dynein axonemal intermediate chain 4 [K24723]
dynlt5 (137865998): dynein light chain Tctex-type 5 [K25421]
137886812: myosin XIX [K25838]

This pathway is Motor proteins - Cebidichthys violaceus (monkeyface prickleback).
KEGG pathway cve04814
Class: Cellular Processes > Cell motility
